Na+-translocating Fd:NADH oxidoreductase: orthologous groups in bacteria and archaea

Protein families (COGs) that take part:

- RnfA (COG4657): Na+-translocating ferredoxin:NAD+ oxidoreductase RNF, RnfA subunit; EC 7.2.1.2. Reaction: 2 reduced [2Fe-2S]-[ferredoxin] + Na(+)(in) + NAD(+) + H(+) = 2 oxidized [2Fe-2S]-[ferredoxin] + Na(+)(out) + NADH. Category: Energy production and conversion. Found in 612 of 2296 genomes (most in Gammaproteobacteria 249, Clostridia 111, Betaproteobacteria 48, Bacteroidota 34)
- RnfB (COG2878): Na+-translocating ferredoxin:NAD+ oxidoreductase RNF, RnfB subunit; EC 7.2.1.2. Reaction: 2 reduced [2Fe-2S]-[ferredoxin] + Na(+)(in) + NAD(+) + H(+) = 2 oxidized [2Fe-2S]-[ferredoxin] + Na(+)(out) + NADH. Category: Energy production and conversion. Found in 926 of 2296 genomes (most in Gammaproteobacteria 306, Betaproteobacteria 159, Clostridia 119, Alphaproteobacteria 76). PMID:24045950
- RnfC (COG4656): Na+-translocating ferredoxin:NAD+ oxidoreductase  RNF, RnfC subunit; EC 7.2.1.2. Reaction: 2 reduced [2Fe-2S]-[ferredoxin] + Na(+)(in) + NAD(+) + H(+) = 2 oxidized [2Fe-2S]-[ferredoxin] + Na(+)(out) + NADH. Category: Energy production and conversion. Found in 721 of 2296 genomes (most in Gammaproteobacteria 244, Clostridia 137, Betaproteobacteria 50, Thermodesulfobacteriota 45)
- RnfD (COG4658): Na+-translocating ferredoxin:NAD+ oxidoreductase  RNF, RnfD subunit; EC 7.2.1.2. Reaction: 2 reduced [2Fe-2S]-[ferredoxin] + Na(+)(in) + NAD(+) + H(+) = 2 oxidized [2Fe-2S]-[ferredoxin] + Na(+)(out) + NADH. Category: Energy production and conversion. Found in 644 of 2296 genomes (most in Gammaproteobacteria 253, Clostridia 111, Betaproteobacteria 50, Bacteroidota 36)
- RnfE (COG4660): Na+-translocating ferredoxin:NAD+ oxidoreductase  RNF, RnfE subunit; EC 7.2.1.2. Reaction: 2 reduced [2Fe-2S]-[ferredoxin] + Na(+)(in) + NAD(+) + H(+) = 2 oxidized [2Fe-2S]-[ferredoxin] + Na(+)(out) + NADH. Category: Energy production and conversion. Found in 613 of 2296 genomes (most in Gammaproteobacteria 252, Clostridia 110, Betaproteobacteria 48, Bacteroidota 34)
- RnfG (COG4659): Na+-translocating ferredoxin:NAD+ oxidoreductase RNF, RnfG subunit; EC 7.2.1.2. Reaction: 2 reduced [2Fe-2S]-[ferredoxin] + Na(+)(in) + NAD(+) + H(+) = 2 oxidized [2Fe-2S]-[ferredoxin] + Na(+)(out) + NADH. Category: Energy production and conversion. Found in 682 of 2296 genomes (most in Gammaproteobacteria 256, Clostridia 114, Betaproteobacteria 63, Bacteroidota 51)
